L-threonine biosynthesis in Vibrio quintilis

Class: Amino-acid biosynthesis. Proteins placed by automatic annotation (unreviewed entries).

Sub-pathway: L-threonine from L-aspartate
Step 1 of 5: aspartate kinase (EC 2.7.2.4). Genes: lysC (VQ7734_01322, A0A1M7YSM9)
  L-aspartate + ATP = 4-phospho-L-aspartate + ADP [RHEA:23776]
Step 1 of 5: aspartate kinase (EC 2.7.2.4); homoserine dehydrogenase (EC 1.1.1.3). Genes: thrA (VQ7734_02457, A0A1M7YVS4), metL (VQ7734_04176, A0A1M7Z0M2)
  L-aspartate + ATP = 4-phospho-L-aspartate + ADP [RHEA:23776]
  L-homoserine + NAD(+) = L-aspartate 4-semialdehyde + NADH + H(+) [RHEA:15757]
  L-homoserine + NADP(+) = L-aspartate 4-semialdehyde + NADPH + H(+) [RHEA:15761]
Step 2 of 5: aspartate-semialdehyde dehydrogenase (EC 1.2.1.11). Genes: asd2 (VQ7734_01643, A0A1M7YTH3), asd1 (VQ7734_01760, A0A1M7YTM6)
  L-aspartate 4-semialdehyde + phosphate + NADP(+) = 4-phospho-L-aspartate + NADPH + H(+) [RHEA:24284]
Step 4 of 5: homoserine kinase (EC 2.7.1.39). Genes: thrB (VQ7734_02456, A0A1M7YVH6)
  L-homoserine + ATP = O-phospho-L-homoserine + ADP + H(+) [RHEA:13985]
Step 5 of 5: threonine synthase (EC 4.2.3.1). Genes: thrC (VQ7734_02455, A0A1M7YW03)
  O-phospho-L-homoserine + H2O = L-threonine + phosphate [RHEA:10840]
